Serinc1
Organism: Rattus norvegicus (translated from human by orthology)
Evidence: text mining, prediction, high-throughput screens or automatic expansion of pathway diagrams; not curated as such by hand
Identifier: Q7TNK0
Protein name: Serine incorporator 1

Text-mined or predicted regulation:
- Egf acts on Serinc1 [BEL-Large-Corpus; PMID 17081983]
- Esr1 induces transcription of Serinc1 [ExTRI; PMID 21180879]
- Transcription factors without a cited paper, each regulates transcription of Serinc1: Foxa1, Tfap2c [PAZAR, DoRothEA confidence D]
- Phosphorylation at Ser361 by Egf [BEL-Large-Corpus; PMID 17081983]